# alpha-Linolenic acid metabolism - Meriones unguiculatus (Mongolian gerbil)
KEGG pathway mun00592
Organism: Meriones unguiculatus (Mongolian gerbil) (Eukaryotes > Animals > Mammals > Rodents)
Projected from a reference pathway through KEGG orthologs, so not all of it need apply to this organism.
Class: Metabolism > Lipid metabolism

Reactions:
- OPC8-CoA => trans-2-Enoyl-OPC8-CoA. OPC8-CoA + FAD <=> trans-2-Enoyl-OPC8-CoA + FADH2 (R07888, EC 1.3.3.6). Catalysed by acyl-CoA oxidase: Acox1 (110548021), Acox3 (110559473).
- 3-Oxo-OPC8-CoA => OPC6-CoA. OPC6-CoA + Acetyl-CoA <=> CoA + 3-Oxo-OPC8-CoA (R07891, EC 2.3.1.16). Catalysed by acetyl-CoA acyltransferase 1: 110555052, 110555058.
- OPC6-CoA => trans-2-Enoyl-OPC6-CoA. OPC6-CoA + FAD <=> trans-2-Enoyl-OPC6-CoA + FADH2 (R07892, EC 1.3.3.6). Catalysed by acyl-CoA oxidase: Acox1, Acox3.
- 3-Oxo-OPC6-CoA => OPC4-CoA. OPC4-CoA + Acetyl-CoA <=> CoA + 3-Oxo-OPC6-CoA (R07895, EC 2.3.1.16). Catalysed by acetyl-CoA acyltransferase 1: 110555052, 110555058.
- OPC4-CoA => trans-2-Enoyl-OPC4-CoA. OPC4-CoA + FAD <=> trans-2-Enoyl-OPC4-CoA + FADH2 (R07896, EC 1.3.3.6). Catalysed by acyl-CoA oxidase: Acox1, Acox3.
- 3-Oxo-OPC4-CoA => (+)-7-Isojasmonic acid CoA. (+)-7-Isojasmonic acid CoA + Acetyl-CoA <=> CoA + 3-Oxo-OPC4-CoA (R07899, EC 2.3.1.16). Catalysed by acetyl-CoA acyltransferase 1: 110555052, 110555058.
- (9Z,12Z,15Z)-Octadecatrienoic acid => Stearidonic acid. (9Z,12Z,15Z)-Octadecatrienoic acid + Reduced acceptor + Oxygen <=> Stearidonic acid + Acceptor + 2 H2O (R07861, EC 1.14.19.-). Catalysed by acyl-CoA 6-desaturase (Delta-6 desaturase): Fads2 (110548092).
- Phosphatidylcholine => (9Z,12Z,15Z)-Octadecatrienoic acid. Phosphatidylcholine + H2O <=> 1-Acyl-sn-glycero-3-phosphocholine + (9Z,12Z,15Z)-Octadecatrienoic acid (R07859, EC 3.1.1.4). Catalysed by secretory phospholipase A2: Pla2g2c (110544978), Pla2g2f (110544979), Pla2g2d (110544980), Pla2g2e (110544984), Pla2g2a (110544988), Pla2g5 (110544989), Pla2g1b (110545600), Pla2g12a (110553222), 110556844, Pla2g3 (110557689), Pla2g12b (110566324); phospholipase B1, membrane-associated: Plb1 (110554523); cytosolic phospholipase A2: Pla2g4a (110553491), Pla2g4b (110554755), Pla2g4e (110554759), Pla2g4d (110554765), Pla2g4f (110554773); calcium-independent phospholipase A2: Pla2g6 (110566433); HRAS-like suppressor 3: 110551614.
- Phosphatidylcholine => (9Z,12Z,15Z)-Octadecatrienoic acid. Phosphatidylcholine + H2O <=> 2-Acyl-sn-glycero-3-phosphocholine + (9Z,12Z,15Z)-Octadecatrienoic acid (R07860, EC 3.1.1.32). Catalysed by HRAS-like suppressor 3: 110551614.
